Organism: Homo sapiens
Evidence: text mining, prediction, high-throughput screens or automatic expansion of pathway diagrams; not curated as such by hand

Text-mined or predicted regulation:
BMAL1 (Basic helix-loop-helix ARNT-like protein 1) induces transcription of [this gene product] [ExTRI; PMID 16980631]
Transcription factors without a cited paper, each regulates transcription of [this gene product]: CEBPA [PAZAR, DoRothEA confidence D]; CTCF, EP300, SRF, STAT1 [ENCODE-distal]

Target: ARSL
Identifier: P51690
Protein name: Arylsulfatase L